Organism: Marinobacter nitratireducens. Proteins placed by automatic annotation (unreviewed entries).

Member: lipid IVA 3-deoxy-D-manno-octulosonic acid transferase (EC 2.4.99.12). Genes: D777_00270 (A0A072N9Q0)
  lipid IVA (E. coli) + CMP-3-deoxy-beta-D-manno-octulosonate = alpha-Kdo-(2->6)-lipid IVA (E. coli) + CMP + H(+) [RHEA:28066]
Member: 3-deoxy-D-manno-octulosonic acid kinase (EC 2.7.1.166). Genes: kdkA (D777_00283, A0A072MYJ5)
  an alpha-Kdo-(2->6)-lipid IVA + ATP = a 4-O-phospho-alpha-Kdo-(2->6)-lipid IVA + ADP + H(+) [RHEA:74271]

Pathway: LPS core biosynthesis (bacterial outer membrane biogenesis) in Marinobacter nitratireducens.
